# RNA biosynthesis > transcriptional regulation > B3  transcription factor superfamily > transcription factor (REM)

Organism: Hordeum vulgare
Source: MapMan bin assignment (PLAZA 5.0)

Genes assigned to this bin (14):
Horvu_MOREX_1H01G443900, Horvu_MOREX_2H01G008400, Horvu_MOREX_2H01G169600, Horvu_MOREX_2H01G183600, Horvu_MOREX_2H01G193600, Horvu_MOREX_2H01G194000, Horvu_MOREX_4H01G452700, Horvu_MOREX_5H01G105000, Horvu_MOREX_5H01G109700, Horvu_MOREX_5H01G110300, Horvu_MOREX_5H01G617300, Horvu_MOREX_5H01G700100, Horvu_MOREX_7H01G061100, Horvu_MOREX_7H01G206100

Identifier: 15.5.5.2
Parent bin: RNA biosynthesis > transcriptional regulation > B3  transcription factor superfamily
